Organism: Carpinus fangiana
Source: MapMan bin assignment (PLAZA 5.0)

Phospholipase A (2):
Cfa011067, Cfa011068

13-lipoxygenase (6):
Cfa009320, Cfa009686, Cfa009687, Cfa009688, Cfa009690, Cfa009691

Allene oxidase synthase (4):
Cfa004957, Cfa004958, Cfa011261, Cfa018464

Allene oxidase cyclase (4):
Cfa007947, Cfa007948, Cfa007949, Cfa018623

Oxophytodienoate export protein (1):
Cfa009162

OPC-8:CoA synthetase (2):
Cfa013792, Cfa014050

OPC-8:CoA oxidase (2):
Cfa012691, Cfa021966

Acyl-CoA thioesterase (1):
Cfa022652

MapMan bin: Phytohormone action > jasmonic acid > biosynthesis
Identifier: 11.7.1
Parent bin: Phytohormone action > jasmonic acid
Child terms with annotated genes: Phytohormone action > jasmonic acid > biosynthesis > phospholipase A (DAD1) (2); Phytohormone action > jasmonic acid > biosynthesis > 13-lipoxygenase (LOX) (6); Phytohormone action > jasmonic acid > biosynthesis > allene oxidase synthase (AOS) (4); Phytohormone action > jasmonic acid > biosynthesis > allene oxidase cyclase (AOC) (4); Phytohormone action > jasmonic acid > biosynthesis > oxophytodienoate export protein (JASSY) (1); Phytohormone action > jasmonic acid > biosynthesis > OPC-8:CoA synthetase (ACS) (2); Phytohormone action > jasmonic acid > biosynthesis > OPC-8:CoA oxidase (ACX1) (2); Phytohormone action > jasmonic acid > biosynthesis > acyl-CoA thioesterase (ACH) (1)
